Organism: Leptospira idonii. Proteins placed by automatic annotation (unreviewed entries).

Sub-pathway: 1-deoxy-D-xylulose 5-phosphate from D-glyceraldehyde 3-phosphate and pyruvate
Step 1 of 1: 1-deoxy-D-xylulose-5-phosphate synthase (EC 2.2.1.7). Genes: dxs (EHS15_00760, A0A4R9M4T0)
  D-glyceraldehyde 3-phosphate + pyruvate + H(+) = 1-deoxy-D-xylulose 5-phosphate + CO2 [RHEA:12605]

Pathway: 1-deoxy-D-xylulose 5-phosphate biosynthesis (metabolic intermediate biosynthesis) in Leptospira idonii.
